Osmoregulated periplasmic glucan (OPG) biosynthesis in Haematobacter genomosp. 1

Class: Glycan metabolism. Proteins placed by automatic annotation (unreviewed entries).

Other members. Genes: CDV49_08010 (A0A212ADH3), CDV49_01435 (A0A212AG66)
